Organism: Aliidiomarina minuta. Proteins placed by automatic annotation (unreviewed entries).

Member: anhydro-N-acetylmuramic acid kinase (EC 2.7.1.170). Genes: anmK (CWE09_10485, A0A432W484)
  1,6-anhydro-N-acetyl-beta-muramate + ATP + H2O = N-acetyl-D-muramate 6-phosphate + ADP + H(+) [RHEA:24952]
Member: UDP-N-acetylmuramate L-alanyl-gamma-D-glutamyl-meso-2,6-diaminoheptanedioate ligase (EC 6.3.2.45). Genes: mpl (CWE09_10365, A0A432W4B1)
  UDP-N-acetyl-alpha-D-muramate + L-alanyl-gamma-D-glutamyl-meso-2,6-diaminopimelate + ATP = UDP-N-acetyl-alpha-D-muramoyl-L-alanyl-gamma-D-glutamyl-meso-2,6-diaminopimelate + ADP + phosphate + H(+) [RHEA:29563]
Other members. Genes: nagZ (CWE09_00975, A0A432W5J4)

Pathway: peptidoglycan recycling (cell wall biogenesis) in Aliidiomarina minuta.
